Organism: Prauserella muralis. Proteins placed by automatic annotation (unreviewed entries).

Sub-pathway: L-cysteine from L-homocysteine and L-serine
Step 1 of 2: cystathionine beta-synthase (EC 4.2.1.22). Genes: BAY60_27610 (A0A2V4AML3)
  L-homocysteine + L-serine = L,L-cystathionine + H2O [RHEA:10112]

Pathway: L-cysteine biosynthesis (amino-acid biosynthesis) in Prauserella muralis.
